Urate degradation in Mumia zhuanghuii

Class: Purine metabolism. Proteins placed by automatic annotation (unreviewed entries).

Sub-pathway: (S)-allantoin from urate
Step 1 of 3: factor independent urate hydroxylase (EC 1.7.3.3). Genes: pucL (FE697_013505, A0A5Q6RW13)
  urate + O2 + H2O = 5-hydroxyisourate + H2O2 [RHEA:21368]
